DUMP biosynthesis in Patiriisocius marinistellae

Class: Pyrimidine metabolism. Proteins placed by automatic annotation (unreviewed entries).

Sub-pathway: dUMP from dCTP (dUTP route)
Step 2 of 2: dUTP diphosphatase (EC 3.6.1.23). Genes: dut (ULMS_03210, A0A5J4FTE0)
  dUTP + H2O = dUMP + diphosphate + H(+) [RHEA:10248]
